Organism: Davidia involucrata
Source: MapMan bin assignment (PLAZA 5.0)

CAK kinase module (6):
Dinv09444, Dinv09756, Dinv10413, Dinv41344, Dinv42823, Dinv43277

Core module (10):
Dinv00491 Dinv07241 Dinv07544 Dinv08998 Dinv10375 Dinv30520 Dinv34746 Dinv37619 Dinv40543 Dinv40895

MapMan bin: DNA damage response > nucleotide excision repair (NER) > multi-functional TFIIh complex
Identifier: 14.6.3
Parent bin: DNA damage response > nucleotide excision repair (NER)
Child terms with annotated genes: DNA damage response > nucleotide excision repair (NER) > multi-functional TFIIh complex > CAK kinase module (6); DNA damage response > nucleotide excision repair (NER) > multi-functional TFIIh complex > core module (10)
